A KEGG organism pathway
Organism: Polynucleobacter asymbioticus (Prokaryotes > Bacteria > Betaproteobacteria > Polynucleobacter)
The steps and any description are KEGG's general ones. This genome's genes are matched to them by orthology.

## Reaction sequence 1 (genes listed for only part of it)
Step 1: D-Glyceraldehyde 3-phosphate + Pyruvate <=> 1-Deoxy-D-xylulose 5-phosphate. Pyruvate + D-Glyceraldehyde 3-phosphate <=> 1-Deoxy-D-xylulose 5-phosphate + CO2 (R05636, EC 2.2.1.7). Catalysed by 1-deoxy-D-xylulose-5-phosphate synthase: Pnuc_1704.
Step 2: 1-Deoxy-D-xylulose 5-phosphate => 2-C-Methyl-D-erythritol 4-phosphate. 2-C-Methyl-D-erythritol 4-phosphate + NADP+ <=> 1-Deoxy-D-xylulose 5-phosphate + NADPH + H+ (R05688, EC 1.1.1.267). Catalysed by 1-deoxy-D-xylulose-5-phosphate reductoisomerase: Pnuc_1445.
Step 3: 2-C-Methyl-D-erythritol 4-phosphate => 4-(Cytidine 5'-diphospho)-2-C-methyl-D-erythritol. 2-C-Methyl-D-erythritol 4-phosphate + CTP <=> 4-(Cytidine 5'-diphospho)-2-C-methyl-D-erythritol + Diphosphate (R05633, EC 2.7.7.60). Catalysed by 2-C-methyl-D-erythritol 4-phosphate cytidylyltransferase: Pnuc_0930.
Step 4: 4-(Cytidine 5'-diphospho)-2-C-methyl-D-erythritol => 2-Phospho-4-(cytidine 5'-diphospho)-2-C-methyl-D-erythritol. 4-(Cytidine 5'-diphospho)-2-C-methyl-D-erythritol + ATP <=> 2-Phospho-4-(cytidine 5'-diphospho)-2-C-methyl-D-erythritol + ADP (R05634, EC 2.7.1.148). Catalysed by 4-diphosphocytidyl-2-C-methyl-D-erythritol kinase: Pnuc_1919.
Step 5: 2-Phospho-4-(cytidine 5'-diphospho)-2-C-methyl-D-erythritol => 2-C-Methyl-D-erythritol 2,4-cyclodiphosphate. 2-Phospho-4-(cytidine 5'-diphospho)-2-C-methyl-D-erythritol <=> 2-C-Methyl-D-erythritol 2,4-cyclodiphosphate + CMP (R05637, EC 4.6.1.12). Catalysed by 2-C-methyl-D-erythritol 2,4-cyclodiphosphate synthase: Pnuc_0931.
Step 6: 2-C-Methyl-D-erythritol 2,4-cyclodiphosphate => 1-Hydroxy-2-methyl-2-butenyl 4-diphosphate. 2-C-Methyl-D-erythritol 2,4-cyclodiphosphate + 2 Reduced ferredoxin <=> 1-Hydroxy-2-methyl-2-butenyl 4-diphosphate + H2O + 2 Oxidized ferredoxin (R08689, EC 1.17.7.1). Catalysed by (E)-4-hydroxy-3-methylbut-2-enyl-diphosphate synthase: Pnuc_1291. Alternatively: 1-Hydroxy-2-methyl-2-butenyl 4-diphosphate + H2O + Oxidized flavodoxin <=> 2-C-Methyl-D-erythritol 2,4-cyclodiphosphate + Reduced flavodoxin (R10859, EC 1.17.7.3). Catalysed by (E)-4-hydroxy-3-methylbut-2-enyl-diphosphate synthase: Pnuc_1291.
Step 7: 1-Hydroxy-2-methyl-2-butenyl 4-diphosphate => Isopentenyl diphosphate. 1-Hydroxy-2-methyl-2-butenyl 4-diphosphate + 2 Reduced ferredoxin + 2 H+ <=> Isopentenyl diphosphate + 2 Oxidized ferredoxin + H2O (R05884, EC 1.17.7.4). Catalysed by 4-hydroxy-3-methylbut-2-en-1-yl diphosphate reductase: Pnuc_1731.
Step 8: Isopentenyl diphosphate <=> Dimethylallyl diphosphate. Reaction R01123. No gene is listed for this step.

## Reaction sequence 2 (genes listed for only part of it)
Step 1: Dimethylallyl diphosphate + Isopentenyl diphosphate => Geranyl diphosphate. Dimethylallyl diphosphate + Isopentenyl diphosphate <=> Diphosphate + Geranyl diphosphate (R01658, EC 2.5.1.1). Catalysed by farnesyl diphosphate synthase: Pnuc_1705.
Step 2: Geranyl diphosphate + Isopentenyl diphosphate => trans,trans-Farnesyl diphosphate. Geranyl diphosphate + Isopentenyl diphosphate <=> Diphosphate + trans,trans-Farnesyl diphosphate (R02003, EC 2.5.1.10). Catalysed by farnesyl diphosphate synthase: Pnuc_1705.
Step 3: trans,trans-Farnesyl diphosphate + Isopentenyl diphosphate => Geranylgeranyl diphosphate. Reaction R02061. No gene is listed for this step.

## Further reactions
- Acetyl-CoA <=> Acetoacetyl-CoA. 2 Acetyl-CoA <=> CoA + Acetoacetyl-CoA (R00238, EC 2.3.1.9). Catalysed by acetyl-CoA C-acetyltransferase: Pnuc_1502, Pnuc_0927.
- 1-Hydroxy-2-methyl-2-butenyl 4-diphosphate => Dimethylallyl diphosphate. Dimethylallyl diphosphate + 2 Oxidized ferredoxin + H2O <=> 1-Hydroxy-2-methyl-2-butenyl 4-diphosphate + 2 Reduced ferredoxin + 2 H+ (R08210, EC 1.17.7.4). Catalysed by 4-hydroxy-3-methylbut-2-en-1-yl diphosphate reductase: Pnuc_1731.
- trans,trans-Farnesyl diphosphate => di-trans,poly-cis-Undecaprenyl diphosphate. trans,trans-Farnesyl diphosphate + 8 Isopentenyl diphosphate <=> di-trans,poly-cis-Undecaprenyl diphosphate + 8 Diphosphate (R06447, EC 2.5.1.31). Catalysed by undecaprenyl diphosphate synthase: Pnuc_1447.
- trans,trans-Farnesyl diphosphate => all-trans-Octaprenyl diphosphate. trans,trans-Farnesyl diphosphate + 5 Isopentenyl diphosphate <=> all-trans-Octaprenyl diphosphate + 5 Diphosphate (R09248, EC 2.5.1.90). Catalysed by octaprenyl-diphosphate synthase: Pnuc_0193.
- S-Farnesyl protein => Protein C-terminal S-farnesyl-L-cysteine. S-Farnesyl protein + H2O <=> Protein C-terminal S-farnesyl-L-cysteine + Peptide (R09845, EC 3.4.24.84). Catalysed by STE24 endopeptidase: Pnuc_0524.

## Compounds on the reference map, across all species
Pyruvate; Acetyl-CoA; D-Glyceraldehyde 3-phosphate; Isopentenyl diphosphate; Dimethylallyl diphosphate; Acetoacetyl-CoA; Geranyl diphosphate; Geranylgeranyl diphosphate; (S)-3-Hydroxy-3-methylglutaryl-CoA; (R)-Mevalonate; trans,trans-Farnesyl diphosphate; (R)-5-Phosphomevalonate; (2E,6E)-Farnesol; (R)-5-Diphosphomevalonate; all-trans-Hexaprenyl diphosphate; cis-1,4-Polyisoprene; 2-trans,6-trans-Farnesal; all-trans-Nonaprenyl diphosphate; all-trans-Octaprenyl diphosphate; all-trans-Heptaprenyl diphosphate; Protein C-terminal S-farnesyl-L-cysteine; di-trans,poly-cis-Undecaprenyl diphosphate; Protein C-terminal S-farnesyl-L-cysteine methyl ester; Phytyl diphosphate; ditrans,polycis-Polyprenyl diphosphate; Polyprenol; 2-C-Methyl-D-erythritol 4-phosphate; 4-(Cytidine 5'-diphospho)-2-C-methyl-D-erythritol; 2-Phospho-4-(cytidine 5'-diphospho)-2-C-methyl-D-erythritol; 1-Deoxy-D-xylulose 5-phosphate; 2-C-Methyl-D-erythritol 2,4-cyclodiphosphate; 1-Hydroxy-2-methyl-2-butenyl 4-diphosphate; Isoprene; 2-cis,6-trans-Farnesyl diphosphate; all-trans-Decaprenyl diphosphate; trans,octacis-Decaprenyl diphosphate; Farnesylcysteine; 2-cis,6-cis-Farnesyl diphosphate; tritrans,heptacis-Undecaprenyl diphosphate; trans,polycis-Polyprenyl diphosphate; S-Farnesyl protein; trans,trans-Farnesyl phosphate; Isopentenyl phosphate; (R)-Mevalonate 3-phosphate; (R)-Mevalonate 3,5-bisphosphate; trans-Anhydromevalonate 5-phosphate

Name of this pathway: Terpenoid backbone biosynthesis - Polynucleobacter asymbioticus
KEGG pathway pnu00900
Class: Metabolism > Metabolism of terpenoids and polyketides

Terpenoids, also known as isoprenoids, are a large class of natural products consisting of isoprene (C5) units. There are two biosynthetic pathways, the mevalonate pathway and the non-mevalonate pathway or the MEP/DOXP pathway, for the terpenoid building blocks: isopentenyl diphosphate (IPP) and dimethylallyl diphosphate (DMAPP). The action of prenyltransferases then generates higher-order building blocks: geranyl diphosphate (GPP), farsenyl diphosphate (FPP), and geranylgeranyl diphosphate (GGPP), which are the precursors of monoterpenoids (C10), sesquiterpenoids (C15), and diterpenoids (C20), respectively. Condensation of these building blocks gives rise to the precursors of sterols (C30) and carotenoids (C40). The MEP/DOXP pathway is absent in higher animals and fungi, but in green plants the MEP/DOXP and mevalonate pathways co-exist in separate cellular compartments. The MEP/DOXP pathway, operating in the plastids, is responsible for the formation of essential oil monoterpenes and linalyl acetate, some sesquiterpenes, diterpenes, and carotenoids and phytol. The mevalonate pathway, operating in the cytosol, gives rise to triterpenes, sterols, and most sesquiterpenes.

## Related pathways
- Glycolysis / Gluconeogenesis; Ubiquinone and other terpenoid-quinone biosynthesis; Cysteine and methionine metabolism; Carotenoid biosynthesis
